Atic
Organism: Rattus norvegicus (translated from human by orthology)
Evidence: text mining, prediction, high-throughput screens or automatic expansion of pathway diagrams; not curated as such by hand
Identifier: O35567
Protein name: Bifunctional purine biosynthesis protein ATIC

Text-mined or predicted regulation:
- A6K7B1 induces transcription of Atic [ExTRI; PMID 21867676]
- Transcription factors without a cited paper, each regulates transcription of Atic: A0A0A0MY02 [ReMap, DoRothEA confidence D]; E2f4, Ets1, Foxa1, Mitf, Tfap2c [PAZAR, DoRothEA confidence D]